Organism: Thermobifida fusca UPMC 901, genome GCF_015034585.1 (Actinomycetota); 11 of 16 orthologous groups of one pathway present.

- RsmA, 16S rRNA A1518 and A1519 N6-dimethyltransferase RsmA/KsgA/DIM1 (COG0030; EC 2.1.1.182): IM867_RS05300 (WP_011290652.1, 267 aa), IM867_RS06325 (WP_011290852.1, 287 aa)
  adenosine(1518)/adenosine(1519) in 16S rRNA + 4 S-adenosyl-L-methionine = N(6)-dimethyladenosine(1518)/N(6)-dimethyladenosine(1519) in 16S rRNA + 4 S-adenosyl-L-homocysteine + 4 H(+)
- RsmB, 16S rRNA C967 or C1407 C5-methylase, RsmB/RsmF family (COG0144; EC 2.1.1.176): IM867_RS09755 (WP_011291523.1, 476 aa)
  cytidine(967) in 16S rRNA + S-adenosyl-L-methionine = 5-methylcytidine(967) in 16S rRNA + S-adenosyl-L-homocysteine + H(+)
- RsmC, 16S rRNA G1207 or 23S rRNA G1835 methylase RsmC/RlmG (COG2813; EC 2.1.1.172;EC 2.1.1.174): IM867_RS12760 (WP_193587213.1, 205 aa)
  guanosine(1207) in 16S rRNA + S-adenosyl-L-methionine = N(2)-methylguanosine(1207) in 16S rRNA + S-adenosyl-L-homocysteine + H(+); guanosine(1835) in 23S rRNA + S-adenosyl-L-methionine = N(2)-methylguanosine(1835) in 23S rRNA + S-adenosyl-L-homocysteine + H(+)
- RsmD, 16S rRNA G966 N2-methylase RsmD (COG0742; EC 2.1.1.171): IM867_RS07595 (WP_011291094.1, 193 aa)
  guanosine(966) in 16S rRNA + S-adenosyl-L-methionine = N(2)-methylguanosine(966) in 16S rRNA + S-adenosyl-L-homocysteine + H(+)
- RsmE, 16S rRNA U1498 N3-methylase RsmE (COG1385; EC 2.1.1.193): IM867_RS08540 (WP_011291287.1, 248 aa)
  uridine(1498) in 16S rRNA + S-adenosyl-L-methionine = N(3)-methyluridine(1498) in 16S rRNA + S-adenosyl-L-homocysteine + H(+)
- RsmG, 16S rRNA G527 N7-methylase RsmG (COG0357; EC 2.1.1.170): IM867_RS04090 (WP_011293529.1, 237 aa)
  guanosine(527) in 16S rRNA + S-adenosyl-L-methionine = N(7)-methylguanosine(527) in 16S rRNA + S-adenosyl-L-homocysteine
- RmsH, 16S rRNA C1402 N4-methylase RsmH (COG0275; EC 2.1.1.199): IM867_RS09890 (WP_011291549.1, 330 aa)
  cytidine(1402) in 16S rRNA + S-adenosyl-L-methionine = N(4)-methylcytidine(1402) in 16S rRNA + S-adenosyl-L-homocysteine + H(+)
- RsmI, 16S rRNA C1402 (ribose-2'-O) methylase RsmI (COG0313; EC 2.1.1.198): IM867_RS06225 (WP_193587688.1, 289 aa)
  cytidine(1402) in 16S rRNA + S-adenosyl-L-methionine = 2'-O-methylcytidine(1402) in 16S rRNA + S-adenosyl-L-homocysteine + H(+)
- RimM, 16S rRNA maturation factor RimM (COG0806): IM867_RS07680 (WP_011291111.1, 170 aa)
- RsuA, 16S rRNA U516 or 23S rRNA U2605 pseudouridylate synthase RsuA (COG1187; EC 5.4.99.19): IM867_RS10430 (WP_011291653.1, 375 aa)
  uridine(516) in 16S rRNA = pseudouridine(516) in 16S rRNA
- YbeY, 16S rRNA maturation RNase YbeY (COG0319): IM867_RS08565 (WP_011291292.1, 155 aa)
Not found in this genome: IMP4 (COG2136), Nop10 (COG2260), Tsr3 (COG2042), GAR1 (COG3277), RlmE (COG0293)

Pathway or system: 16S rRNA modification.
